Fatty acid biosynthesis in Alkalibaculum sporogenes

Class: Lipid metabolism. Proteins placed by automatic annotation (unreviewed entries).

Member: beta-ketoacyl-[acyl-carrier-protein] synthase III (EC 2.3.1.180); branched-chain beta-ketoacyl-[acyl-carrier-protein] synthase (EC 2.3.1.300). Genes: fabH (GC105_11350, A0A6A7KAB6)
  malonyl-[ACP] + acetyl-CoA + H(+) = 3-oxobutanoyl-[ACP] + CO2 + CoA [RHEA:12080]
  2-methylpropanoyl-CoA + malonyl-[ACP] + H(+) = 4-methyl-3-oxopentanoyl-[ACP] + CO2 + CoA [RHEA:42268]
  3-methylbutanoyl-CoA + malonyl-[ACP] + H(+) = 5-methyl-3-oxohexanoyl-[ACP] + CO2 + CoA [RHEA:42272]
  (2S)-2-methylbutanoyl-CoA + malonyl-[ACP] + H(+) = (4S)-4-methyl-3-oxohexanoyl-[ACP] + CO2 + CoA [RHEA:42276]
Member: 3-oxoacyl-[acyl-carrier-protein] reductase (EC 1.1.1.100). Genes: fabG (GC105_01470, A0A6A7K4U3), fabG (GC105_11365, A0A6A7KB17)
  a (3R)-hydroxyacyl-[ACP] + NADP(+) = a 3-oxoacyl-[ACP] + NADPH + H(+) [RHEA:17397]
Member: trans-2-enoyl-CoA reductase (NAD(+)) (EC 1.3.1.44). Genes: fabV (GC105_11325, A0A6A7KA07)
  a 2,3-saturated acyl-CoA + NAD(+) = a (2E)-enoyl-CoA + NADH + H(+) [RHEA:18177]
Member: beta-ketoacyl-[acyl-carrier-protein] synthase I (EC 2.3.1.41); beta-ketoacyl-[acyl-carrier-protein] synthase II (EC 2.3.1.179). Genes: fabF (GC105_11370, A0A6A7KA53)
  a fatty acyl-[ACP] + malonyl-[ACP] + H(+) = a 3-oxoacyl-[ACP] + holo-[ACP] + CO2 [RHEA:22836]
  (9Z)-hexadecenoyl-[ACP] + malonyl-[ACP] + H(+) = 3-oxo-(11Z)-octadecenoyl-[ACP] + holo-[ACP] + CO2 [RHEA:55040]
Other members. Genes: acpP (GC105_09640, A0A6A7K9I7), accB (GC105_11330, A0A6A7KA68), acpP (GC105_11355, A0A6A7KAL0)
